Organism: Corynebacterium stationis. Proteins placed by automatic annotation (unreviewed entries).

Other members. Genes: efp (AYJ05_05520, A0A177IEZ9)

Pathway: polypeptide chain elongation (protein biosynthesis) in Corynebacterium stationis.
